A KEGG organism pathway
Organism: Psychrosphaera ytuae (Prokaryotes > Bacteria > other Gammaproteobacteria > Psychrosphaera)
Projected from a reference pathway through KEGG orthologs, so not all of it need apply to this organism.

Reaction sequence 1
Step 1: Phosphoenolpyruvate + CO2 => Oxaloacetate. Orthophosphate + Oxaloacetate <=> H2O + Phosphoenolpyruvate + CO2 (R00345, EC 4.1.1.31). Catalysed by phosphoenolpyruvate carboxylase: ppc (J1N51_03540).
Step 2: Oxaloacetate => (S)-Malate. (S)-Malate + NAD+ <=> Oxaloacetate + NADH + H+ (R00342, EC 1.1.1.37). Catalysed by malate dehydrogenase: mdh (J1N51_06820).

Reaction sequence 2 (genes listed for only part of it)
Step 1: CO2 + D-Ribulose 1,5-bisphosphate => 3-Phospho-D-glycerate. Reaction R00024. No gene is listed for this step.
Step 2: 3-Phospho-D-glycerate => 3-Phospho-D-glyceroyl phosphate. ATP + 3-Phospho-D-glycerate <=> ADP + 3-Phospho-D-glyceroyl phosphate (R01512, EC 2.7.2.3). Catalysed by phosphoglycerate kinase: J1N51_14090.
Step 3: 3-Phospho-D-glyceroyl phosphate => D-Glyceraldehyde 3-phosphate. D-Glyceraldehyde 3-phosphate + Orthophosphate + NAD+ <=> 3-Phospho-D-glyceroyl phosphate + NADH + H+ (R01061, EC 1.2.1.12). Catalysed by glyceraldehyde 3-phosphate dehydrogenase (phosphorylating): J1N51_02475, gap (J1N51_02525).
Step 4: D-Glyceraldehyde 3-phosphate <=> Glycerone phosphate (R01015, EC 5.3.1.1). Catalysed by triosephosphate isomerase (TIM): J1N51_05335.
Step 5: D-Glyceraldehyde 3-phosphate + Glycerone phosphate => D-Fructose 1,6-bisphosphate. D-Fructose 1,6-bisphosphate <=> Glycerone phosphate + D-Glyceraldehyde 3-phosphate (R01068, EC 4.1.2.13). Catalysed by fructose-bisphosphate aldolase, class II: J1N51_14110.
Step 6: D-Fructose 1,6-bisphosphate => D-Fructose 6-phosphate. D-Fructose 1,6-bisphosphate + H2O <=> D-Fructose 6-phosphate + Orthophosphate (R00762, EC 3.1.3.11). Catalysed by fructose-1,6-bisphosphatase I: J1N51_06985.
Step 7: D-Fructose 6-phosphate + D-Glyceraldehyde 3-phosphate <=> D-Erythrose 4-phosphate + D-Xylulose 5-phosphate (R01067, EC 2.2.1.1). Catalysed by transketolase: tkt (J1N51_14080).
Step 8: D-Erythrose 4-phosphate + Glycerone phosphate => Sedoheptulose 1,7-bisphosphate. Sedoheptulose 1,7-bisphosphate <=> Glycerone phosphate + D-Erythrose 4-phosphate (R01829, EC 4.1.2.13). Catalysed by fructose-bisphosphate aldolase, class II: J1N51_14110.
Step 9: From the product of step 7: D-Erythrose 4-phosphate + D-Fructose 6-phosphate => Sedoheptulose 7-phosphate + D-Glyceraldehyde 3-phosphate. Sedoheptulose 7-phosphate + D-Glyceraldehyde 3-phosphate <=> D-Erythrose 4-phosphate + D-Fructose 6-phosphate (R08575, EC 2.2.1.2). Catalysed by transaldolase: tal (J1N51_06315).
Step 10: From the product of step 8: Sedoheptulose 1,7-bisphosphate => Sedoheptulose 7-phosphate. Reaction R01845. No gene is listed for this step.
Step 11: Sedoheptulose 7-phosphate + D-Glyceraldehyde 3-phosphate <=> D-Ribose 5-phosphate + D-Xylulose 5-phosphate (R01641, EC 2.2.1.1). Catalysed by transketolase: tkt.
Step 12: D-Ribose 5-phosphate <=> D-Ribulose 5-phosphate (R01056, EC 5.3.1.6). Catalysed by ribose 5-phosphate isomerase A: rpiA (J1N51_04410).
Step 13: From the product of step 11: D-Xylulose 5-phosphate => D-Ribulose 5-phosphate. D-Ribulose 5-phosphate <=> D-Xylulose 5-phosphate (R01529, EC 5.1.3.1). Catalysed by ribulose-phosphate 3-epimerase: rpe (J1N51_06910).
Step 14: D-Ribulose 5-phosphate => D-Ribulose 1,5-bisphosphate. ATP + D-Ribulose 5-phosphate <=> ADP + D-Ribulose 1,5-bisphosphate (R01523, EC 2.7.1.19). Catalysed by phosphoribulokinase: J1N51_11720.

Further reactions
- Oxaloacetate => Phosphoenolpyruvate. ATP + Oxaloacetate <=> ADP + Phosphoenolpyruvate + CO2 (R00341, EC 4.1.1.49). Catalysed by phosphoenolpyruvate carboxykinase (ATP): pckA (J1N51_11790).
- (S)-Malate <=> Pyruvate + CO2. (S)-Malate + NADP+ <=> Pyruvate + CO2 + NADPH + H+ (R00216, EC 1.1.1.40). Catalysed by malate dehydrogenase (oxaloacetate-decarboxylating)(NADP+): J1N51_07465.

Name of this pathway: Carbon fixation in photosynthetic organisms - Psychrosphaera ytuae
KEGG pathway psym00710
Class: Metabolism > Energy metabolism

Modules complete in this genome
- CAM (Crassulacean acid metabolism), dark (M00168)
